Glycine, serine and threonine metabolism - Ottowia oryzae
KEGG pathway otk00260
Organism: Ottowia oryzae (Prokaryotes > Bacteria > Betaproteobacteria > Ottowia)
Projected from a reference pathway through KEGG orthologs, so not all of it need apply to this organism.
Class: Metabolism > Amino acid metabolism

[Threonine biosynthesis, aspartate => homoserine => threonine (module M00018, complete in this genome)]
Step 1: L-Aspartate => 4-Phospho-L-aspartate. ATP + L-Aspartate <=> ADP + 4-Phospho-L-aspartate (R00480, EC 2.7.2.4). Catalysed by aspartate kinase: C6570_14655.
Step 2: 4-Phospho-L-aspartate => L-Aspartate 4-semialdehyde. L-Aspartate 4-semialdehyde + Orthophosphate + NADP+ <=> 4-Phospho-L-aspartate + NADPH + H+ (R02291, EC 1.2.1.11). Catalysed by aspartate-semialdehyde dehydrogenase: asd (C6570_13165).
Step 3: L-Aspartate 4-semialdehyde <=> L-Homoserine. L-Homoserine + NAD+ <=> L-Aspartate 4-semialdehyde + NADH + H+ (R01773, EC 1.1.1.3). Catalysed by homoserine dehydrogenase: C6570_08535, C6570_12975. Alternatively: L-Homoserine + NADP+ <=> L-Aspartate 4-semialdehyde + NADPH + H+ (R01775, EC 1.1.1.3). Catalysed by homoserine dehydrogenase: C6570_08535, C6570_12975.
Step 4: L-Homoserine => O-Phospho-L-homoserine. ATP + L-Homoserine <=> ADP + O-Phospho-L-homoserine (R01771, EC 2.7.1.39). Catalysed by homoserine kinase type II: C6570_09150.
Step 5: O-Phospho-L-homoserine => L-Threonine. O-Phospho-L-homoserine + H2O <=> L-Threonine + Orthophosphate (R01466, EC 4.2.3.1). Catalysed by threonine synthase: C6570_08545.

[Serine biosynthesis, glycerate-3P => serine (module M00020, complete in this genome)]
Step 1: 3-Phospho-D-glycerate <=> 3-Phosphonooxypyruvate. 3-Phospho-D-glycerate + NAD+ <=> 3-Phosphonooxypyruvate + NADH + H+ (R01513, EC 1.1.1.95). Catalysed by D-3-phosphoglycerate dehydrogenase / 2-oxoglutarate reductase: C6570_16210, C6570_16770.
Step 2: 3-Phosphonooxypyruvate <=> O-Phospho-L-serine. O-Phospho-L-serine + 2-Oxoglutarate <=> 3-Phosphonooxypyruvate + L-Glutamate (R04173, EC 2.6.1.52). Catalysed by phosphoserine aminotransferase: C6570_04610.
Step 3: O-Phospho-L-serine => L-Serine. O-Phospho-L-serine + H2O <=> L-Serine + Orthophosphate (R00582, EC 3.1.3.3). Catalysed by phosphoserine phosphatase: serB (C6570_07670).

[Glycine cleavage system (module M00621, complete in this genome)]
Step 1: Glycine + Lipoylprotein <=> [Protein]-S8-aminomethyldihydrolipoyllysine + CO2 (R03425, EC 1.4.4.2). Catalysed by glycine cleavage system P protein (glycine dehydrogenase): gcvP (C6570_15720).
Step 2: [Protein]-S8-aminomethyldihydrolipoyllysine + Tetrahydrofolate <=> Dihydrolipoylprotein + 5,10-Methylenetetrahydrofolate + Ammonia (R04125, EC 2.1.2.10). Catalysed by glycine cleavage system T protein (aminomethyltransferase): gcvT (C6570_15710).
Step 3: Dihydrolipoylprotein => Lipoylprotein. Dihydrolipoylprotein + NAD+ <=> Lipoylprotein + NADH + H+ (R03815, EC 1.8.1.4). Catalysed by dihydrolipoyl dehydrogenase: lpdA (C6570_11205), lpdA (C6570_13520).
Step 4: From the substrate of step 2: Glycine + Tetrahydrofolate => Ammonia + 5,10-Methylenetetrahydrofolate. Glycine + Tetrahydrofolate + NAD+ <=> 5,10-Methylenetetrahydrofolate + Ammonia + CO2 + NADH + H+ (R01221, EC 1.4.1.27). Catalysed by glycine cleavage system P protein (glycine dehydrogenase): gcvP; dihydrolipoyl dehydrogenase: lpdA; glycine cleavage system T protein (aminomethyltransferase): gcvT; glycine cleavage system H protein: gcvH (C6570_15715).

[Further reactions]
* Glycine <=> L-Serine. 5,10-Methylenetetrahydrofolate + Glycine + H2O <=> Tetrahydrofolate + L-Serine (R00945, EC 2.1.2.1). Catalysed by glycine hydroxymethyltransferase: glyA (C6570_10760).
* L-Serine => Pyruvate. L-Serine <=> Pyruvate + Ammonia (R00220, EC 4.3.1.17, 4.3.1.19). Catalysed by L-serine dehydratase: C6570_07735; threonine dehydratase: C6570_02710, C6570_03865, ilvA (C6570_06990).
* L-Threonine <=> Glycine. L-Threonine <=> Glycine + Acetaldehyde (R00751, EC 4.1.2.48). Catalysed by threonine aldolase: C6570_01650.
* Glycine <=> L-Allothreonine. L-Allothreonine <=> Glycine + Acetaldehyde (R06171, EC 4.1.2.48). Catalysed by threonine aldolase: C6570_01650.
* L-Threonine => 2-Oxobutanoate. L-Threonine <=> 2-Oxobutanoate + Ammonia (R00996, EC 4.3.1.19). Catalysed by threonine dehydratase: C6570_02710, C6570_03865, ilvA.
* L-Serine => Phosphatidylserine. CDP-diacylglycerol + L-Serine <=> CMP + Phosphatidylserine (R01800, EC 2.7.8.8). Catalysed by CDP-diacylglycerol---serine O-phosphatidyltransferase: pssA (C6570_05110), pssA (C6570_10320).
* L-Serine => L-Tryptophan. L-Serine + Indoleglycerol phosphate <=> L-Tryptophan + D-Glyceraldehyde 3-phosphate + H2O (R02722, EC 4.2.1.20). Catalysed by tryptophan synthase alpha chain: C6570_13190; tryptophan synthase beta chain: trpB (C6570_13185); tryptophan synthase beta chain: C6570_07655.
* D-Glycerate <=> Hydroxypyruvate. D-Glycerate + NAD+ <=> Hydroxypyruvate + NADH + H+ (R01388, EC 1.1.1.81). Catalysed by glyoxylate/hydroxypyruvate/2-ketogluconate reductase: C6570_15245.
* D-Glycerate <=> Hydroxypyruvate. D-Glycerate + NADP+ <=> Hydroxypyruvate + NADPH + H+ (R01392, EC 1.1.1.79, 1.1.1.81). Catalysed by glyoxylate/hydroxypyruvate/2-ketogluconate reductase: C6570_15245.
* D-Glycerate => 2-Phospho-D-glycerate. D-Glycerate + ATP <=> 2-Phospho-D-glycerate + ADP (R08572, EC 2.7.1.165). Catalysed by glycerate 2-kinase: C6570_08270.
* 2-Phospho-D-glycerate <=> 3-Phospho-D-glycerate (R01518, EC 5.4.2.11). Catalysed by 2,3-bisphosphoglycerate-dependent phosphoglycerate mutase: C6570_16630; 2,3-bisphosphoglycerate-dependent phosphoglycerate mutase: C6570_00080.

[Modules complete in this genome]
* Serine biosynthesis, glycerate-3P => serine (M00020)
* Threonine biosynthesis, aspartate => homoserine => threonine (M00018)
* Glycine cleavage system (M00621)
